# Glutathione metabolism - Geoalkalibacter halelectricus
KEGG pathway ghc00480
Organism: Geoalkalibacter halelectricus (Prokaryotes > Bacteria > Thermodesulfobacteriota > Geoalkalibacter)
Derived from the reference map by orthology, which does not show that the pathway is active here.
Class: Metabolism > Metabolism of other amino acids

Glutathione biosynthesis, glutamate => glutathione (module M00118, complete in this genome)
Step 1: L-Glutamate => gamma-L-Glutamyl-L-cysteine. ATP + L-Glutamate + L-Cysteine <=> ADP + Orthophosphate + gamma-L-Glutamyl-L-cysteine (R00894, EC 6.3.2.2). Catalysed by glutamate---cysteine ligase: L9S41_10185.
Step 2: gamma-L-Glutamyl-L-cysteine => Glutathione. ATP + gamma-L-Glutamyl-L-cysteine + Glycine <=> ADP + Orthophosphate + Glutathione (R00497, EC 6.3.2.3). Catalysed by glutathione synthase: gshB (L9S41_11270).

Further reactions
* Cys-Gly => Glycine + L-Cysteine. Cys-Gly + H2O <=> L-Cysteine + Glycine (R00899, EC 3.4.11.1, 3.4.11.2). Catalysed by leucyl aminopeptidase: L9S41_01120; aminopeptidase N: pepN (L9S41_03910).
* R-S-Cysteinylglycine => S-Substituted L-cysteine + Glycine. R-S-Cysteinylglycine + H2O <=> S-Substituted L-cysteine + Glycine (R04951, EC 3.4.11.1, 3.4.11.2). Catalysed by leucyl aminopeptidase: L9S41_01120; aminopeptidase N: pepN.
* NADP+ => NADPH. Isocitrate + NADP+ <=> 2-Oxoglutarate + CO2 + NADPH + H+ (R00267, EC 1.1.1.42). Catalysed by isocitrate dehydrogenase: L9S41_15720.
* Putrescine => Spermidine. S-Adenosylmethioninamine + Putrescine <=> 5'-Methylthioadenosine + Spermidine (R01920, EC 2.5.1.16). Catalysed by spermidine synthase: L9S41_00750.
* Cadaverine => Aminopropylcadaverine. S-Adenosylmethioninamine + Cadaverine <=> 5'-Methylthioadenosine + Aminopropylcadaverine (R08359, EC 2.5.1.16). Catalysed by spermidine synthase: L9S41_00750.

Compounds on the reference map, across all species
NADPH; NADP+; Acetyl-CoA; L-Glutamate; Glycine; Glutathione; Ascorbate; L-Ornithine; L-Cysteine; Glutathione disulfide; Putrescine; L-Amino acid; Spermidine; gamma-L-Glutamyl-L-cysteine; Spermine; RX; Cys-Gly; Cadaverine; 5-Oxoproline; Trypanothione; R-S-Glutathione; Trypanothione disulfide; Bis-gamma-glutamylcystine; (5-L-Glutamyl)-L-amino acid; Dehydroascorbate; S-Substituted L-cysteine; S-Substituted N-acetyl-L-cysteine; R-S-Cysteinylglycine; Glutathionylspermidine; Glutathionylspermine; Bis(glutathionyl)spermine; Bis(glutathionyl)spermine disulfide; Aminopropylcadaverine; Glutathionylaminopropylcadaverine; Homotrypanothione; Homotrypanothione disulfide; Tryparedoxin; Tryparedoxin disulfide

Modules complete in this genome
* Glutathione biosynthesis, glutamate => glutathione (M00118)

Related pathways
* Arginine biosynthesis; Alanine, aspartate and glutamate metabolism; Cysteine and methionine metabolism; Taurine and hypotaurine metabolism
